Pentose phosphate pathway in Alteribacillus bidgolensis P4B CCM 7963 CECT 7998 DSM 25260 IBRC M 10614 KCTC 13821
Subsystem of EMBL GEMs Alteribacillus bidgolensis P4B CCM 7963 CECT 7998 DSM 25260 IBRC M 10614 KCTC 13821, a genome-scale metabolic model of Alteribacillus bidgolensis P4B CCM 7963 CECT 7998 DSM 25260 IBRC M 10614 KCTC 13821. It holds 11 reactions and 15 genes.
The model file names no subsystems; reactions are grouped by the subsystem or pathway that their identifiers have in BiGG, VMH, KEGG or MetaCyc, so a group may be only a fragment of its pathway.

reaction | equation | compartment | EC | gene rule | PMID
2-dehydro-3-deoxy-phosphogluconate aldolase | 2-Dehydro-3-deoxy-D-gluconate 6-phosphate => Glyceraldehyde 3-phosphate + Pyruvate | cytosol | 4.1.2.55 | WP_091581122.1 or WP_091585303.1 | -
Transaldolase | Glyceraldehyde 3-phosphate + Sedoheptulose 7-phosphate <=> D-Erythrose 4-phosphate + D-Fructose 6-phosphate | cytosol | 2.2.1.2 | WP_091585928.1 or WP_091586547.1 | -
Sedoheptulose 1,7-bisphosphate D-glyceraldehyde-3-phosphate-lyase | Sedoheptulose 1,7-bisphosphate <=> Dihydroxyacetone phosphate + D-Erythrose 4-phosphate | cytosol | 4.1.2.13 | - | -
Transketolase | D-Erythrose 4-phosphate + D-Xylulose 5-phosphate <=> D-Fructose 6-phosphate + Glyceraldehyde 3-phosphate | cytosol | 2.2.1.1 | WP_091580584.1 or WP_091588251.1 or (WP_091584211.1 and WP_091584217.1) | -
Transketolase | Alpha-D-Ribose 5-phosphate + D-Xylulose 5-phosphate <=> Glyceraldehyde 3-phosphate + Sedoheptulose 7-phosphate | cytosol | 2.2.1.1 | WP_091580584.1 or WP_091588251.1 or (WP_091584211.1 and WP_091584217.1) | -
Glucose 6-phosphate dehydrogenase | D-Glucose 6-phosphate + NADP+ <=> 6-phospho-D-glucono-1,5-lactone + H+ + NADPH | cytosol | 1.1.1.49 | WP_091588121.1 | -
Glucose 6 phosphate isomerase | D-Glucose 6-phosphate <=> Beta D glucose 6 phosphate | cytosol | 5.3.1.9 | WP_091581460.1 | -
Phosphogluconate dehydrogenase | 6-Phospho-D-gluconate + NADP+ => CO2 + NADPH + D-Ribulose 5-phosphate | cytosol | 1.1.1.44 | WP_091585219.1 or WP_091588116.1 | -
Ribulose 5-phosphate 3-epimerase | D-Ribulose 5-phosphate <=> D-Xylulose 5-phosphate | cytosol | 5.1.3.1 | WP_091588263.1 | -
Ribose-5-phosphate isomerase | Alpha-D-Ribose 5-phosphate <=> D-Ribulose 5-phosphate | cytosol | 5.3.1.6 | WP_091588254.1 | -
Sedoheptulose-bisphosphatase | H2O + Sedoheptulose 1,7-bisphosphate => Phosphate + Sedoheptulose 7-phosphate | cytosol | 3.1.3.37 | WP_091588248.1 | -